Menaquinone biosynthesis in Cellulomonas flavigena DSM 20109

Class: Quinol/quinone metabolism. Proteins placed by automatic annotation (unreviewed entries).

Sub-pathway: menaquinol from 1,4-dihydroxy-2-naphthoate
Step 1 of 2: 1,4-dihydroxy-2-naphthoate polyprenyltransferase (EC 2.5.1.74). Genes: menA (Cfla_2728, D5UJH6)
  an all-trans-polyprenyl diphosphate + 1,4-dihydroxy-2-naphthoate + H(+) = a 2-demethylmenaquinol + CO2 + diphosphate [RHEA:26478]
Step 2 of 2: demethylmenaquinone methyltransferase (EC 2.1.1.163). Genes: menG (Cfla_2718, D5UJ38)
  a 2-demethylmenaquinol + S-adenosyl-L-methionine = a menaquinol + S-adenosyl-L-homocysteine + H(+) [RHEA:42640]

Not placed at a step:
Member: o-succinylbenzoate synthase (EC 4.2.1.113). Genes: menC (Cfla_2723, D5UJH1)
  (1R,6R)-6-hydroxy-2-succinyl-cyclohexa-2,4-diene-1-carboxylate = 2-succinylbenzoate + H2O [RHEA:10196]
Member: 2-succinyl-5-enolpyruvyl-6-hydroxy-3-cyclohexene-1-carboxylic-acid synthase (EC 2.2.1.9). Genes: menD (Cfla_2722, D5UJH0)
  isochorismate + 2-oxoglutarate + H(+) = 5-enolpyruvoyl-6-hydroxy-2-succinyl-cyclohex-3-ene-1-carboxylate + CO2 [RHEA:25593]
Member: 1,4-dihydroxy-2-naphthoyl-CoA synthase (EC 4.1.3.36). Genes: menB (Cfla_2724, D5UJH2)
  2-succinylbenzoyl-CoA + H(+) = 1,4-dihydroxy-2-naphthoyl-CoA + H2O [RHEA:26562]
